# Pentose phosphate pathway - Micromonospora profundi
KEGG pathway mprn00030
Organism: Micromonospora profundi (Prokaryotes > Bacteria > Actinomycetota > Micromonospora)
Derived from the reference map by orthology, which does not show that the pathway is active here.
Only part of this genome's gene assignments is listed here.
Class: Metabolism > Carbohydrate metabolism

Pentose phosphate pathway (Pentose phosphate cycle) (module M00004, complete in this genome)
(1) beta-D-Glucose 6-phosphate => D-Glucono-1,5-lactone 6-phosphate. beta-D-Glucose 6-phosphate + NADP+ <=> D-Glucono-1,5-lactone 6-phosphate + NADPH + H+ (R02736, EC 1.1.1.363, 1.1.1.49). Catalysed by glucose-6-phosphate 1-dehydrogenase: zwf (Q3V37_16620). Alternatively: beta-D-Glucose 6-phosphate + NAD+ <=> D-Glucono-1,5-lactone 6-phosphate + NADH + H+ (R10907, EC 1.1.1.363). Catalysed by glucose-6-phosphate 1-dehydrogenase: zwf.
(2) D-Glucono-1,5-lactone 6-phosphate => 6-Phospho-D-gluconate. D-Glucono-1,5-lactone 6-phosphate + H2O <=> 6-Phospho-D-gluconate (R02035, EC 3.1.1.31). Catalysed by 6-phosphogluconolactonase: pgl (Q3V37_16610); 6-phosphogluconolactonase: Q3V37_12620.
(3) 6-Phospho-D-gluconate => D-Ribulose 5-phosphate. 6-Phospho-D-gluconate + NADP+ <=> D-Ribulose 5-phosphate + CO2 + NADPH + H+ (R01528, EC 1.1.1.44). Catalysed by 6-phosphogluconate dehydrogenase: gnd (Q3V37_06960), gndA (Q3V37_13715). Alternatively: 6-Phospho-D-gluconate + NAD+ <=> D-Ribulose 5-phosphate + CO2 + NADH + H+ (R10221, EC 1.1.1.343). Catalysed by 6-phosphogluconate dehydrogenase: gnd, gndA.
(4) D-Ribulose 5-phosphate <=> D-Xylulose 5-phosphate (R01529, EC 5.1.3.1). Catalysed by ribulose-phosphate 3-epimerase: rpe (Q3V37_26540).
(5) From the product of step 3: D-Ribulose 5-phosphate <=> D-Ribose 5-phosphate. D-Ribose 5-phosphate <=> D-Ribulose 5-phosphate (R01056, EC 5.3.1.6). Catalysed by ribose 5-phosphate isomerase B: Q3V37_13215.
(6) D-Ribose 5-phosphate + D-Xylulose 5-phosphate <=> Sedoheptulose 7-phosphate + D-Glyceraldehyde 3-phosphate. Sedoheptulose 7-phosphate + D-Glyceraldehyde 3-phosphate <=> D-Ribose 5-phosphate + D-Xylulose 5-phosphate (R01641, EC 2.2.1.1). Catalysed by transketolase: Q3V37_07650, tkt (Q3V37_16635), Q3V37_27635, Q3V37_27640.
(7) Sedoheptulose 7-phosphate + D-Glyceraldehyde 3-phosphate <=> D-Erythrose 4-phosphate + D-Fructose 6-phosphate (R08575, EC 2.2.1.2). Catalysed by transaldolase: tal (Q3V37_16630).
(8) D-Erythrose 4-phosphate + D-Xylulose 5-phosphate <=> D-Fructose 6-phosphate + D-Glyceraldehyde 3-phosphate. D-Fructose 6-phosphate + D-Glyceraldehyde 3-phosphate <=> D-Erythrose 4-phosphate + D-Xylulose 5-phosphate (R01067, EC 2.2.1.1). Catalysed by transketolase: Q3V37_07650, tkt, Q3V37_27635, Q3V37_27640.
(9) D-Fructose 6-phosphate <=> alpha-D-Glucose 6-phosphate. alpha-D-Glucose 6-phosphate <=> D-Fructose 6-phosphate (R13199, EC 5.3.1.9). Catalysed by glucose-6-phosphate isomerase: Q3V37_16625; glucose/mannose-6-phosphate isomerase: Q3V37_02080.
(10) alpha-D-Glucose 6-phosphate <=> beta-D-Glucose 6-phosphate (R02739, EC 5.3.1.9). Catalysed by glucose-6-phosphate isomerase: Q3V37_16625; glucose/mannose-6-phosphate isomerase: Q3V37_02080.

Formaldehyde assimilation, ribulose monophosphate pathway (module M00345, partly present)
(1) D-Ribulose 5-phosphate + Formaldehyde <=> D-arabino-Hex-3-ulose 6-phosphate. Reaction R05338.
(2) D-arabino-Hex-3-ulose 6-phosphate <=> D-Fructose 6-phosphate. Reaction R05339.
(3) D-Fructose 6-phosphate => D-Fructose 1,6-bisphosphate. ATP + D-Fructose 6-phosphate <=> ADP + D-Fructose 1,6-bisphosphate (R00756, EC 2.7.1.11). Catalysed by ATP-dependent phosphofructokinase / diphosphate-dependent phosphofructokinase: Q3V37_15680.
(4) D-Fructose 1,6-bisphosphate <=> D-Glyceraldehyde 3-phosphate. D-Fructose 1,6-bisphosphate <=> Glycerone phosphate + D-Glyceraldehyde 3-phosphate (R01068, EC 4.1.2.13). Catalysed by fructose-bisphosphate aldolase, class II: fbaA (Q3V37_06220).

Further reactions
- 2-Dehydro-3-deoxy-6-phospho-D-gluconate <=> D-Glyceraldehyde 3-phosphate + Pyruvate (R05605, EC 4.1.2.14). Catalysed by 2-dehydro-3-deoxyphosphogluconate aldolase / (4S)-4-hydroxy-2-oxoglutarate aldolase: Q3V37_04180, Q3V37_23460.
- D-Ribose 5-phosphate <=> 5-Phospho-alpha-D-ribose 1-diphosphate. ATP + D-Ribose 5-phosphate <=> AMP + 5-Phospho-alpha-D-ribose 1-diphosphate (R01049, EC 2.7.6.1). Catalysed by ribose-phosphate pyrophosphokinase: Q3V37_03210, Q3V37_11575.
- 2-Dehydro-3-deoxy-D-gluconate => 2-Dehydro-3-deoxy-6-phospho-D-gluconate. ATP + 2-Dehydro-3-deoxy-D-gluconate <=> ADP + 2-Dehydro-3-deoxy-6-phospho-D-gluconate (R01541, EC 2.7.1.45). Catalysed by 2-dehydro-3-deoxygluconokinase: Q3V37_04185, Q3V37_23470.
- D-Xylulose 5-phosphate => D-Glyceraldehyde 3-phosphate. D-Xylulose 5-phosphate + Orthophosphate <=> Acetyl phosphate + D-Glyceraldehyde 3-phosphate + H2O (R01621, EC 4.1.2.9). Catalysed by xylulose-5-phosphate/fructose-6-phosphate phosphoketolase: Q3V37_18140, Q3V37_25625, Q3V37_29595.
- D-Fructose 6-phosphate <=> D-Fructose 1,6-bisphosphate. Diphosphate + D-Fructose 6-phosphate <=> Orthophosphate + D-Fructose 1,6-bisphosphate (R00764, EC 2.7.1.90). Catalysed by ATP-dependent phosphofructokinase / diphosphate-dependent phosphofructokinase: Q3V37_15680.
- D-Fructose 1,6-bisphosphate => D-Fructose 6-phosphate. D-Fructose 1,6-bisphosphate + H2O <=> D-Fructose 6-phosphate + Orthophosphate (R00762, EC 3.1.3.11). Catalysed by fructose-1,6-bisphosphatase II: glpX (Q3V37_02665).
- alpha-D-Glucose 6-phosphate <=> beta-D-Fructose 6-phosphate (R02740, EC 5.3.1.9). Catalysed by glucose-6-phosphate isomerase: Q3V37_16625; glucose/mannose-6-phosphate isomerase: Q3V37_02080.
- D-Gluconic acid => 6-Phospho-D-gluconate. ATP + D-Gluconic acid <=> ADP + 6-Phospho-D-gluconate (R01737, EC 2.7.1.12). Catalysed by gluconokinase: Q3V37_01790, Q3V37_17275.
- D-Glucono-1,5-lactone => D-Gluconic acid. D-Glucono-1,5-lactone + H2O <=> D-Gluconic acid (R01519, EC 3.1.1.17). Catalysed by gluconolactonase: Q3V37_29340.
- D-Ribose <=> D-Ribose 5-phosphate. ATP + D-Ribose <=> ADP + D-Ribose 5-phosphate (R01051, EC 2.7.1.15). Catalysed by ribokinase: Q3V37_00815.
- alpha-D-Ribose 1-phosphate <=> D-Ribose 5-phosphate (R01057, EC 5.4.2.2). Catalysed by phosphoglucomutase: pgm (Q3V37_27920).
- 2-Deoxy-D-ribose 5-phosphate <=> D-Glyceraldehyde 3-phosphate. 2-Deoxy-D-ribose 5-phosphate <=> D-Glyceraldehyde 3-phosphate + Acetaldehyde (R01066, EC 4.1.2.4). Catalysed by deoxyribose-phosphate aldolase: deoC (Q3V37_02970).
- Deoxyribose <=> 2-Deoxy-D-ribose 5-phosphate. 2-Deoxy-D-ribose 5-phosphate + ADP <=> Deoxyribose + ATP (R02750, EC 2.7.1.15). Catalysed by ribokinase: Q3V37_00815.

Other genes on the map
- Q3V37_10150: glucose 1-dehydrogenase [K22969; EC 1.1.1.47]

Modules complete in this genome
- Glucuronate degradation, glucuronate => pyruvate + glyceraldehyde-3P (M00061)
- Pentose phosphate pathway (Pentose phosphate cycle) (M00004)
- PRPP biosynthesis, ribose-5P => PRPP (M00005)
- Pentose phosphate pathway, oxidative phase, glucose-6P => ribulose-5P (M00006)
- Pentose phosphate pathway, non-oxidative phase, fructose-6P => ribose-5P (M00007)
